# Pag.B01G003160.1.v3.1
Organism: Populus alba x Populus glandulosa

Receptors in cell-cell communication lists:
- Pag.A02G001585.1.v3.1: listed by PlantPhoneDB; from orthologs
- Pag.A19G001008.1.v3.1: listed by PlantPhoneDB; from orthologs
- Pag.B19G001147.1.v3.1: listed by PlantPhoneDB; from orthologs